# Methane metabolism - Corynebacterium yudongzhengii
KEGG pathway cyz00680
Organism: Corynebacterium yudongzhengii (Prokaryotes > Bacteria > Actinomycetota > Corynebacterium)
The steps and any description are KEGG's general ones. This genome's genes are matched to them by orthology.
Only part of this genome's gene assignments is listed here.
Class: Metabolism > Energy metabolism

[Serine biosynthesis, glycerate-3P => serine (module M00020, complete in this genome)]
Step 1: 3-Phospho-D-glycerate => 3-Phosphonooxypyruvate. 3-Phospho-D-glycerate + NAD+ <=> 3-Phosphonooxypyruvate + NADH + H+ (R01513, EC 1.1.1.95). Catalysed by D-3-phosphoglycerate dehydrogenase / 2-oxoglutarate reductase: C3B44_06560.
Step 2: 3-Phosphonooxypyruvate => O-Phospho-L-serine. O-Phospho-L-serine + 2-Oxoglutarate <=> 3-Phosphonooxypyruvate + L-Glutamate (R04173, EC 2.6.1.52). Catalysed by phosphoserine aminotransferase: serC (C3B44_08275).
Step 3: O-Phospho-L-serine => L-Serine. O-Phospho-L-serine + H2O <=> L-Serine + Orthophosphate (R00582, EC 3.1.3.3). Catalysed by phosphoserine phosphatase: serB (C3B44_09515).

[Formaldehyde assimilation, ribulose monophosphate pathway (module M00345, partly present)]
Step 1: D-Ribulose 5-phosphate + Formaldehyde => D-arabino-Hex-3-ulose 6-phosphate. Reaction R05338.
Step 2: D-arabino-Hex-3-ulose 6-phosphate => D-Fructose 6-phosphate. Reaction R05339.
Step 3: D-Fructose 6-phosphate => D-Fructose 1,6-bisphosphate. ATP + D-Fructose 6-phosphate <=> ADP + D-Fructose 1,6-bisphosphate (R00756, EC 2.7.1.11). Catalysed by ATP-dependent phosphofructokinase / diphosphate-dependent phosphofructokinase: C3B44_06645.
Step 4: D-Fructose 1,6-bisphosphate <=> D-Glyceraldehyde 3-phosphate. D-Fructose 1,6-bisphosphate <=> Glycerone phosphate + D-Glyceraldehyde 3-phosphate (R01068, EC 4.1.2.13). Catalysed by fructose-bisphosphate aldolase, class II: C3B44_09075, C3B44_10405.

[Further reactions]
2-Phospho-D-glycerate <=> Phosphoenolpyruvate. 2-Phospho-D-glycerate <=> Phosphoenolpyruvate + H2O (R00658, EC 4.2.1.11). Catalysed by enolase 1/2/3: C3B44_07620.
Oxaloacetate => (S)-Malate. (S)-Malate + NAD+ <=> Oxaloacetate + NADH + H+ (R00342, EC 1.1.1.37). Catalysed by malate dehydrogenase: C3B44_09000.
(2R)-3-Sulfolactate => 3-Sulfopyruvate. (2R)-3-Sulfolactate + NAD+ <=> 3-Sulfopyruvate + NADH + H+ (R07136, EC 1.1.1.37). Catalysed by malate dehydrogenase: C3B44_09000.
D-Fructose 1,6-bisphosphate => D-Fructose 6-phosphate. D-Fructose 1,6-bisphosphate + H2O <=> D-Fructose 6-phosphate + Orthophosphate (R00762, EC 3.1.3.11). Catalysed by fructose-1,6-bisphosphatase II: glpX (C3B44_07470).
2-Phospho-D-glycerate <=> 3-Phospho-D-glycerate (R01518, EC 5.4.2.11). Catalysed by 2,3-bisphosphoglycerate-dependent phosphoglycerate mutase: gpmA (C3B44_01335).

[Modules complete in this genome]
Serine biosynthesis, glycerate-3P => serine (M00020)
